Organism: Saccharomyces cerevisiae

Inferred computationally, by protein orthology, from the curated human pathway; names of forms and residue numbers follow that pathway's proteins.

Steps (the source gives no order; links and order are inferred where one step's product is used by another):

Step 1: PXLP-K341-GPT2 transaminates PYR to form L-Ala
Equation: Pyruvate + Glu -> L-Ala + 2OG
Takes place in: mitochondrial matrix
Catalysed by: PXLP-K341-GPT2 dimer, L-alanine:2-oxoglutarate transaminase activity (EC 2.6.1.2)
Where:
  Glu = L-glutamate(1-)
  L-Ala = L-alanine zwitterion
  2OG = 2-oxoglutarate(2-)
  PXLP-K341-GPT2 dimer = complex of 2 Homologues of PXLP-K341-GPT2-1
  Homologues of PXLP-K341-GPT2-1 = any of PXLP-K341-GPT2-1 (ALT2), PXLP-K341-GPT2-1 (ALT1)
  PXLP-K341-GPT2-1 (ALT2): with N6-pyridoxal phosphate-L-lysine at 341
  PXLP-K341-GPT2-1 (ALT1): with N6-pyridoxal phosphate-L-lysine at 341
Evidence (PubMed): 11863375, 19360321
Followed by: step 2

Step 2: PXLP-K341-GPT2 transaminates L-Ala to form PYR
Equation: L-Ala + 2OG -> Pyruvate + Glu
Takes place in: mitochondrial matrix
Catalysed by: PXLP-K341-GPT2 dimer, L-alanine:2-oxoglutarate transaminase activity (EC 2.6.1.2)
Evidence (PubMed): 11863375, 19360321
Followed by: step 1

Step 3: PXLP-K314-GPT transaminates PYR to form L-Ala
Equation: L-Glu + Pyruvate -> 2OG + L-Ala
Takes place in: cytosol
Catalysed by: PXLP-K314-GPT dimer, L-alanine:2-oxoglutarate transaminase activity (EC 2.6.1.2)
Where:
  L-Glu = L-glutamate(1-)
  PXLP-K314-GPT dimer = complex of 2 PXLP-K314-GPT (ALT1)
  PXLP-K314-GPT (ALT1): with N6-pyridoxal phosphate-L-lysine at 314
Evidence (PubMed): 11863375, 1931970, 9119391
Followed by: step 4

Step 4: PXLP-K314-GPT transaminates L-Ala to form PYR
Equation: 2OG + L-Ala -> L-Glu + Pyruvate
Takes place in: cytosol
Catalysed by: PXLP-K314-GPT dimer, L-alanine:2-oxoglutarate transaminase activity (EC 2.6.1.2)
Evidence (PubMed): 11863375, 1931970, 9119391
Followed by: step 3
Leads on, in another pathway, to: VDAC1 transports PYR from cytosol to mitochondrial intermembrane space

Participating genes (2): ALT1, ALT2

Name of the pathway: Alanine metabolism
Reactome R-SCE-8964540; GO: obsolete L-alanine metabolic process (GO:0042851)

Parent pathway: Amino acid and derivative metabolism

Evidence (PubMed): 1094924, 371355